GMP biosynthesis via salvage pathway in Bisgaardia hudsonensis

Class: Purine metabolism. Proteins placed by automatic annotation (unreviewed entries).

Sub-pathway: GMP from guanine
Step 1 of 1: hypoxanthine phosphoribosyltransferase (EC 2.4.2.8); xanthine phosphoribosyltransferase (EC 2.4.2.22). Genes: gpt (EV697_10423, A0A4V2SJ02)
  GMP + diphosphate = guanine + 5-phospho-alpha-D-ribose 1-diphosphate [RHEA:25424]
  IMP + diphosphate = hypoxanthine + 5-phospho-alpha-D-ribose 1-diphosphate [RHEA:17973]
  XMP + diphosphate = xanthine + 5-phospho-alpha-D-ribose 1-diphosphate [RHEA:10800]
